Organism: Populus trichocarpa
Source: MapMan bin assignment (PLAZA 5.0)

Genes assigned to this bin (2):
- LOC7458395 (flotillin-like protein 4)
- LOC7489129 (flotillin-like protein 4)

MapMan bin: Vesicle trafficking > endocytic trafficking > clathrin-independent machinery > adapter protein (Flotillin)
Identifier: 22.4.5.1
Parent bin: Vesicle trafficking > endocytic trafficking > clathrin-independent machinery
